Taurine and hypotaurine metabolism - Cellulosimicrobium protaetiae
KEGG pathway cprt00430
Organism: Cellulosimicrobium protaetiae (Prokaryotes > Bacteria > Actinomycetota > Cellulosimicrobium)
Genes are placed on KEGG's reference pathway by orthology. The organism may not use every step.
Class: Metabolism > Metabolism of other amino acids

Phosphate acetyltransferase-acetate kinase pathway, acetyl-CoA => acetate (module M00579, complete in this genome)
1. Acetyl-CoA <=> Acetyl phosphate. Acetyl-CoA + Orthophosphate <=> CoA + Acetyl phosphate (R00230, EC 2.3.1.8). Catalysed by phosphate acetyltransferase: pta (FIC82_016360).
2. Acetyl phosphate <=> Acetate. ATP + Acetate <=> ADP + Acetyl phosphate (R00315, EC 2.7.2.1). Catalysed by acetate kinase: FIC82_016365.

Further reactions
  L-Cysteate => Taurine. L-Cysteate <=> Taurine + CO2 (R01682, EC 4.1.1.15). Catalysed by glutamate decarboxylase: FIC82_001455.
  2-Oxoglutarate + Taurine => L-Glutamate + Sulfoacetaldehyde. Taurine + 2-Oxoglutarate <=> Sulfoacetaldehyde + L-Glutamate (R01684, EC 2.6.1.55). Catalysed by taurine---2-oxoglutarate transaminase: FIC82_014945.
  L-Alanine <=> Pyruvate. L-Alanine + NAD+ + H2O <=> Pyruvate + Ammonia + NADH + H+ (R00396, EC 1.4.1.1). Catalysed by alanine dehydrogenase: ald (FIC82_010980).
  3-Sulfino-L-alanine => Hypotaurine. 3-Sulfino-L-alanine <=> Hypotaurine + CO2 (R02466, EC 4.1.1.15). Catalysed by glutamate decarboxylase: FIC82_001455.

Modules complete in this genome
  Phosphate acetyltransferase-acetate kinase pathway, acetyl-CoA => acetate (M00579)
